Pyrimidine metabolism in Dialister sp. UBA1703 (metagenomic species pangenome msp_1153)
Subsystem of Gut microbiome atlas model msp_1153, a genome-scale metabolic model of Dialister sp. UBA1703 (metagenomic species pangenome msp_1153). It holds 52 reactions.
The model file names no subsystems; reactions are grouped by the subsystem or pathway that their identifiers have in BiGG, VMH, KEGG or MetaCyc, so a group may be only a fragment of its pathway.

reaction | equation | compartment | EC | gene rule | PMID
rxn00107 | ATP + 2'-Deoxy-5-hydroxymethylcytidine-5'-diphosphate <-> ADP + 2'-Deoxy-5-hydroxymethylcytidine-5'-triphosphate | cytosol | 2.7.4.6 | - | -
rxn00117: ATP:nucleoside-diphosphate phosphatransferase | ATP + UDP <-> ADP + UTP | cytosol | 2.7.4.6 | - | -
rxn00368: UTP:cytidine 5'-phosphotransferase | UTP + Cytidine -> UDP + CMP | cytosol | 2.7.1.48 | - | -
rxn00410: UTP:ammonia ligase(ADP-forming) | ATP + NH3 + UTP <-> ADP + Phosphate + CTP + 2 H+ | cytosol | 6.3.4.2 | - | -
rxn00407: CTP aminohydrolase | H2O + CTP + H+ -> NH3 + UTP | cytosol | 3.5.4.13 | - | -
rxn00412: UTP:ammonia ligase(ADP-forming) | H2O + ATP + L-Glutamine + UTP -> ADP + Phosphate + L-Glutamate + CTP + 2 H+ | cytosol | 6.3.4.2 | - | -
rxn00409: ATP:nucleoside-diphosphate phosphatransferase | ATP + CDP <-> ADP + CTP | cytosol | 2.7.4.6 | - | -
rxn00712: UTP:uridine 5'-phosphotransferase | UTP + Uridine -> UDP + UMP | cytosol | 2.7.1.48 | - | -
rxn00119: ATP:nucleoside-phosphate phosphotransferase | ATP + UMP <-> ADP + UDP | cytosol | 2.7.4.4, 2.7.4.14, 2.7.4.22, 2.7.4.- | - | -
rxn00708: Uridine 5'-monophosphate phosphohydrolase | H2O + UMP -> Phosphate + H+ + Uridine | cytosol | 3.1.3.5, 3.1.3.5 | - | -
rxn00709: ATP:uridine 5'-phosphotransferase | ATP + Uridine -> ADP + UMP | cytosol | 2.7.1.48 | - | -
rxn00710: Orotidine-5'-phosphate carboxy-lyase | H+ + Orotidylic acid <-> CO2 + UMP | cytosol | 4.1.1.23 | - | -
rxn00713: GTP:uridine 5'-phosphotransferase | GTP + Uridine -> GDP + UMP | cytosol | 2.7.1.48 | - | -
rxn00715: ITP:uridine 5'-phosphotransferase | ITP + Uridine -> IDP + UMP | cytosol | 2.7.1.48 | - | -
rxn00797: Uridine ribohydrolase | H2O + Uridine <-> Uracil + D-Ribose | cytosol | 3.2.2.3, 3.2.2.8 | - | -
rxn00711: UMP:pyrophosphate phosphoribosyltransferase | Uracil + PRPP -> PPi + UMP | cytosol | 2.4.2.9 | - | -
rxn01366: Uridine:orthophosphate ribosyltransferase | Phosphate + H+ + Uridine <-> Uracil + Ribose 1-phosphate | cytosol | 2.4.2.2, 2.4.2.3 | - | -
rxn01799: deoxyuridine:orthophosphate 2-deoxy-D-ribosyltransferase | Phosphate + H+ + Deoxyuridine <-> Uracil + deoxyribose-1-phosphate | cytosol | 2.4.2.1, 2.4.2.4, 2.4.2.23, 2.4.2.2 | - | -
rxn01146: Thymidine:orthophosphate deoxyribosyltransferase | Phosphate + H+ + Thymidine <-> Thymine + deoxyribose-1-phosphate | cytosol | 2.4.2.4 | - | -
rxn01648: Cytidine:orthophosphate alpha-D-ribosyltransferase | Phosphate + H+ + Cytidine <-> Cytosine + Ribose 1-phosphate | cytosol | 2.4.2.2 | - | -
rxn00362: Cytidine-5'-monophosphate phosphoribo(deoxyribo)hydrolase | H2O + CMP <-> ribose-5-phosphate + Cytosine | cytosol | 3.2.2.10 | - | -
rxn01370: dGTP:uridine 5'-phosphotransferase | dGTP + Uridine -> UMP + dGDP | cytosol | 2.7.1.48 | - | -
rxn01679: dUTP:uridine 5'-phosphotransferase | Uridine + dUTP -> UMP + dUDP | cytosol | 2.7.1.48 | - | -
rxn01517: ATP:dTMP phosphotransferase | ATP + dUMP <-> ADP + dUDP | cytosol | 2.7.4.4, 2.7.4.9 | - | -
rxn01678: ATP:nucleoside-diphosphate phosphatransferase | ATP + dUDP <-> ADP + dUTP | cytosol | 2.7.4.6 | - | -
rxn01519: dUTP nucleotidohydrolase | H2O + dUTP -> PPi + dUMP | cytosol | 3.6.1.19, 3.6.1.23 | - | -
rxn01521: 5'-nucleotidase (dUMP) | H2O + dUMP -> Phosphate + H+ + Deoxyuridine | cytosol | 3.1.3.5, 3.1.3.5 | - | -
rxn01518: ATP:deoxyuridine 5'-phosphotransferase | ATP + Deoxyuridine -> ADP + dUMP | cytosol | 2.7.1.21 | - | -
rxn01706: dUTP:cytidine 5'-phosphotransferase | dUTP + Cytidine -> CMP + dUDP | cytosol | 2.7.1.48 | - | -
rxn05236: Ribonucleotide reductase: UTP | UTP + trdrd -> H2O + dUTP + trdox | cytosol | 1.17.4.2 | - | -
rxn00363: Cytidine-5'-monophosphate phosphohydrolase | H2O + CMP -> Phosphate + H+ + Cytidine | cytosol | 3.1.3.5, 3.1.3.5 | - | -
rxn00365: ATP:cytidine 5'-phosphotransferase | ATP + Cytidine -> ADP + CMP | cytosol | 2.7.1.48 | - | -
rxn00369: GTP:cytidine 5'-phosphotransferase | GTP + Cytidine -> GDP + CMP | cytosol | 2.7.1.48 | - | -
rxn00707: ITP:cytidine 5'-phosphotransferase | ITP + Cytidine -> CMP + IDP | cytosol | 2.7.1.48 | - | -
rxn01368: Cytidine aminohydrolase | H2O + H+ + Cytidine -> NH3 + Uridine | cytosol | 3.5.4.5 | - | -
rxn01510: dGTP:cytidine 5'-phosphotransferase | dGTP + Cytidine -> CMP + dGDP | cytosol | 2.7.1.48 | - | -
rxn00364: ATP:CMP phosphotransferase | ATP + CMP <-> ADP + CDP | cytosol | 2.7.4.14 | - | -
rxn00414: Carbon-dioxide:L-glutamine amido-ligase (ADP-forming, | H2O + 2 ATP + L-Glutamine + H2CO3 -> 2 ADP + Phosphate + L-Glutamate + H+ + Carbamoylphosphate | cytosol | 6.3.5.5 | - | -
rxn01018: Carbamoyl-phosphate:L-aspartate carbamoyltransferase | L-Aspartate + Carbamoylphosphate -> Phosphate + 2 H+ + N-Carbamoyl-L-aspartate | cytosol | 2.1.3.2 | - | -
rxn01465: (S)-Dihydroorotate amidohydrolase | H2O + S-Dihydroorotate <-> H+ + N-Carbamoyl-L-aspartate | cytosol | 3.5.2.3 | - | -
rxn00654: N-Carbamoyl-beta-alanine amidohydrolase | H2O + 2 H+ + 3-Ureidopropanoate -> CO2 + NH3 + beta-Alanine | cytosol | 3.5.1.6 | - | -
rxn01361: (S)-Dihydroorotate:(acceptor) oxidoreductase | NADH + H+ + Orotate -> NAD + S-Dihydroorotate | cytosol | 1.3.1.14, 1.3.99.11, 1.3.3.2 | - | -
rxn01362: Orotidine-5'-phosphate:pyrophosphate phosphoribosyltransferase | PRPP + Orotate -> PPi + Orotidylic acid | cytosol | 2.4.2.10 | - | -
rxn01513: ATP:dTMP phosphotransferase | ATP + dTMP <-> ADP + dTDP | cytosol | 2.7.4.12, 2.7.4.9 | - | -
rxn01800: Deoxycytidine aminohydrolase | H2O + H+ + Deoxycytidine -> NH3 + Deoxyuridine | cytosol | 3.5.4.14, 3.5.4.5 | - | -
rxn02522: 2',3'-Cyclic UMP 3'-nucleotidohydrolase | H2O + 2',3'-Cyclic UMP -> 3'-UMP | cytosol | 3.1.4.16 | - | -
rxn01367: Uridine 3'-monophosphate phosphohydrolase | H2O + 3'-UMP -> Phosphate + H+ + Uridine | cytosol | 3.1.3.6 | - | -
rxn02762: 2',3'-Cyclic CMP 3'-nucleotidohydrolase | H2O + 2',3'-Cyclic CMP -> 3'-CMP | cytosol | 3.1.4.16 | - | -
rxn01704: Cytidine 3'-phosphate phosphohydrolase | H2O + 3'-CMP -> Phosphate + H+ + Cytidine | cytosol | 3.1.3.6 | - | -
rxn03188: 3-Ureidoisobutyrate amidohydrolase | H2O + 2 H+ + 3-Ureidoisobutyrate -> CO2 + NH3 + 3-Aminoisobutanoate | cytosol | 3.5.1.6 | - | -
rxn05289: TRDR | NADP + trdrd -> NADPH + H+ + trdox | cytosol | 1.6.4.5, 1.8.1.9 | - | -
rxn06075: 2'-Deoxyuridine 5'-diphosphate:oxidized-thioredoxin | UDP + trdrd -> H2O + dUDP + trdox | cytosol | 1.17.4.1 | - | -